Prephenate biosynthesis in Microcystis panniformis FACHB-1757

Class: Metabolic intermediate biosynthesis. Proteins placed by automatic annotation (unreviewed entries).

Sub-pathway: prephenate from chorismate
Step 1 of 1: chorismate mutase (EC 5.4.99.5). Genes: VL20_4468 (A0A0K1S5W6)
  chorismate = prephenate [RHEA:13897]
